Organism: Bradyrhizobium sacchari. Proteins placed by automatic annotation (unreviewed entries).

Member: preQ1 synthase (EC 1.7.1.13). Genes: queF (FBZ95_103964, A0A560K784)
  7-aminomethyl-7-carbaguanine + 2 NADP(+) = 7-cyano-7-carbaguanine + 2 NADPH + 3 H(+) [RHEA:13409]
Member: tRNA-guanosine(34) preQ1 transglycosylase (EC 2.4.2.29). Genes: tgt (FBZ95_10128, A0A560KNF7)
  7-aminomethyl-7-carbaguanine + guanosine(34) in tRNA = 7-aminomethyl-7-carbaguanosine(34) in tRNA + guanine [RHEA:24104]
Member: S-adenosylmethionine:tRNA ribosyltransferase-isomerase (EC 2.4.99.17). Genes: queA (FBZ95_10123, A0A560KKG1)
  7-aminomethyl-7-carbaguanosine(34) in tRNA + S-adenosyl-L-methionine = epoxyqueuosine(34) in tRNA + adenine + L-methionine + 2 H(+) [RHEA:32155]
Member: epoxyqueuosine reductase (EC 1.17.99.6). Genes: queG (FBZ95_102834, A0A560KLL5)
  epoxyqueuosine(34) in tRNA + AH2 = queuosine(34) in tRNA + A + H2O [RHEA:32159]

Pathway: tRNA-queuosine biosynthesis (trna modification) in Bradyrhizobium sacchari.
